Organism: Erigeron canadensis
Source: MapMan bin assignment (PLAZA 5.0)

Genes assigned to this bin (1):
- ECA238G1473

MapMan bin: Nucleotide metabolism > purines > catabolism > urate oxidase (UOX)
Identifier: 6.1.5.5
Parent bin: Nucleotide metabolism > purines > catabolism
